Protoheme biosynthesis in Faecalibacter macacae

Class: Porphyrin-containing compound metabolism. Proteins placed by automatic annotation (unreviewed entries).

Sub-pathway: protoheme from protoporphyrin-IX
Step 1 of 1: protoporphyrin ferrochelatase (EC 4.98.1.1); coproporphyrin ferrochelatase (EC 4.99.1.9). Genes: hemH (EAH69_02050, A0A3L9MNU7)
  heme b + 2 H(+) = protoporphyrin IX + Fe(2+) [RHEA:22584]
  Fe-coproporphyrin III + 2 H(+) = coproporphyrin III + Fe(2+) [RHEA:49572]
